Pathway: Sulfur relay system - Carica papaya (papaya)
KEGG pathway cpap04122
Organism: Carica papaya (papaya) (Eukaryotes > Plants > Eudicots > Papaya family)
Genes are placed on KEGG's reference pathway by orthology. The organism may not use every step.
Class: Genetic Information Processing > Folding, sorting and degradation

[Interactions and regulation (reference wiring, genes placed by orthology)]
  110818038 [CTU1] activates 110811199 [CTU2].
  NFS1 activates CNX5.
  110819619 [URM1] activates CNX5.
  110821208 [MOCS2B] binds CNX5 and CNX7.

[Genes]
  NFS1 (110809084): cysteine desulfurase, mitochondrial [K04487; EC 2.8.1.7]
  110819619: ubiquitin-related modifier 1 homolog 2 [K12161]
  CNX5 (110820618): adenylyltransferase and sulfurtransferase MOCS3 [K11996; EC 2.7.7.80, 2.8.1.11]
  110818038: cytoplasmic tRNA 2-thiolation protein 1 [K14168; EC 2.7.7.-]
  110811199: cytoplasmic tRNA 2-thiolation protein 2 [K14169]
  CNX7 (110818685): molybdopterin synthase sulfur carrier subunit [K21232]
  110821208: molybdopterin synthase catalytic subunit [K03635; EC 2.8.1.12]
  CNX2 (110806983): GTP 3',8-cyclase, mitochondrial isoform X1 [K03639; EC 4.1.99.22]
  CNX3 (110815623): cyclic pyranopterin monophosphate synthase, mitochondrial [K03637; EC 4.6.1.17]
